Ectoine biosynthesis in Zobellella denitrificans

Class: Amine and polyamine biosynthesis. Proteins placed by automatic annotation (unreviewed entries).

Sub-pathway: L-ectoine from L-aspartate 4-semialdehyde
Step 1 of 3: diaminobutyrate--2-oxoglutarate transaminase (EC 2.6.1.76). Genes: AN401_08180 (A0A291HP45)
  L-2,4-diaminobutanoate + 2-oxoglutarate = L-aspartate 4-semialdehyde + L-glutamate [RHEA:11160]
Step 2 of 3: diaminobutyrate acetyltransferase (EC 2.3.1.178). Genes: ectA (AN401_08175, A0A231MZA1)
  L-2,4-diaminobutanoate + acetyl-CoA = (2S)-4-acetamido-2-aminobutanoate + CoA + H(+) [RHEA:16901]
Step 3 of 3: ectoine synthase (EC 4.2.1.108). Genes: ectC (AN401_08185, A0A231MYW8)
  (2S)-4-acetamido-2-aminobutanoate = L-ectoine + H2O [RHEA:17281]
